Molecules associated with elastic fibres

Organism: Canis familiaris
Source: Reactome R-CFA-2129379

Inferred computationally, by protein orthology, from the curated human pathway; names of forms and residue numbers follow that pathway's proteins.

Evidence (PubMed): 12429738, 18228265, 18547105, 11723132, 1689758, 10821830, 12124775, 8557636, 7534784, 11805834, 8458869, 21900405, 12082143, 10419484

Parent pathway: Elastic fibre formation

Steps, following the curated links (steps without a link are placed after those that make their inputs):

Reaction 1: LTBP1, LTBP3 bind TGF-Beta
3 LTBP1 + TGFB:LAP → LTBP1,LTBP3:TGFB:LAP
Compartment: extracellular region
Where:
  TGFB:LAP = any of TGFB1:LAP1, TGFB2:LAP2, TGFB3:LAP3
  TGFB1:LAP1 = complex of 2 TGFB1(30-278), Dimeric TGFB1
  Dimeric TGFB1 = complex of 2 TGFB1
  TGFB2:LAP2 = complex of 2 TGFB2(21-302), 2 TGFB2
  TGFB3:LAP3 = complex of 2 TGFB3, 2 TGFB3(24-300)
  LTBP1,LTBP3:TGFB:LAP = any of LTBP1:TGFB1:LAP1, LTBP1,LTBP3:TGFB2:LAP2, LTBP1,LTBP3:TGFB3:LAP3
  LTBP1:TGFB1:LAP1 = complex of LTBP1, TGFB1:LAP1
  LTBP1,LTBP3:TGFB2:LAP2 = complex of LTBP1, TGFB2:LAP2
  LTBP1,LTBP3:TGFB3:LAP3 = complex of LTBP1, TGFB3:LAP3
Evidence (PubMed): 12429738, 15307633, 19349279, 21900405, 18585707, 19513754, 10646116, 21175431, 10930463, 8756760
Followed by: step 2

Reaction 2: Latent TGF-beta-1 binds integrins
LTBP1:TGFB1:LAP1 [extracellular region] + LAP1 binding-integrins [plasma membrane] → LTBP1:TGFB1:LAP1:LAP1-binding integrins [plasma membrane]
Where:
  LAP1 binding-integrins = any of Integrin alphaVbeta1, Integrin alphaVbeta3, Integrin alphaVbeta5, Integrin alphaVbeta6, Integrin alphaVbeta8, Integrin alpha8beta1
  Integrin alphaVbeta1 = complex of ITGAV(31-1048), ITGB1
  Integrin alphaVbeta3 = complex of ITGAV(31-1048), ITGB3
  Integrin alphaVbeta5 = complex of ITGB5, ITGAV(31-1048)
  Integrin alphaVbeta6 = complex of ITGAV(31-1048), ITGB6
  Integrin alphaVbeta8 = complex of ITGAV(31-1048), ITGB8
  Integrin alpha8beta1 = complex of ITGB1, ITGA8(39-1063)
  LTBP1:TGFB1:LAP1:LAP1-binding integrins = complex of LTBP1, TGFB1:LAP1, LAP1 binding-integrins
Evidence (PubMed): 9725916, 11970960, 12415008, 12358597, 10025398, 16877343

Reaction 3: Latent TGF-beta-3 binds integrins
LAP3-binding integrins [plasma membrane] + TGFB3:LAP3 [extracellular region] → TGF-beta-3:LAP3:LAP3-binding integrins [plasma membrane]
Where:
  LAP3-binding integrins = any of Integrin alphaVbeta1, Integrin alphaVbeta3, Integrin alphaVbeta5, Integrin alphaVbeta6, Integrin alphaVbeta8
  TGF-beta-3:LAP3:LAP3-binding integrins = complex of LAP3-binding integrins, TGFB3:LAP3
Evidence (PubMed): 12358597, 21646718

Reaction 4: Fibrillin-1 binds latent TGF-beta
LTBPs + Fibrillin-1 → LTBPs:Fibrillin-1
Compartment: extracellular region
Where:
  LTBPs = any of LTBP1, LTBP4, LTBP2
  LTBPs:Fibrillin-1 = complex of LTBPs, Fibrillin-1
Evidence (PubMed): 12429738, 15307633, 19349279, 18585707, 19513754, 10646116, 8756760

Reaction 5: LTBP4 binds TGF-Beta-1
LTBP4 + TGFB1:LAP1 → LTBP4:TGFB1:LAP1
Compartment: extracellular region
Where:
  LTBP4:TGFB1:LAP1 = complex of LTBP4, TGFB1:LAP1
Evidence (PubMed): 12429738, 15307633, 19349279, 21900405, 18585707, 19513754, 10646116, 8756760, 10930463

Reaction 6: Fibulin binds elastic fibres
Elastic fibre + Fibulins → Elastic fibre:Fibulins
Compartment: extracellular region
Where:
  Elastic fibre = complex of Elastin, Fibrilins:MFAP2,MFAP5
  Fibrilins:MFAP2,MFAP5 = complex of MFAP2, MFAP5, Fibrillin 1,2,(3)
  MFAP2, MFAP5 = any of MFAP2, MFAP5
  Fibrillin 1,2,(3) = any of Fibrillin-1, Fibrillin-2, Fibrillin-3
  Fibulins = any of FBLN2, FBLN5, EFEMP2
  Elastic fibre:Fibulins = complex of Elastic fibre, Fibulins
Evidence (PubMed): 10544250, 17699513, 17255108, 17324935, 8702639, 21966563, 7534784, 20236620

Reaction 7: Fibrillins bind BMPs
Fibrillin 1,2,(3) + BMP2,4,7,10,GF5 → Fibrillins:BMP2,4,7,10,GF5
Compartment: extracellular region
Where:
  BMP2,4,7,10,GF5 = any of BMP2(24-396), BMP4(20-408), BMP7(30-292), BMP10(22-424), GDF5(28-501)
  Fibrillins:BMP2,4,7,10,GF5 = complex of Fibrillin 1,2,(3), BMP2,4,7,10,GF5
Evidence (PubMed): 18339631, 21135108

Reaction 8: Elastic fibres bind associated proteins
Elastic fibre:Fibulins:Emilins + Elastic fibre-asociated proteins → Elastic fibre with associated proteins
Compartment: extracellular region
Where:
  Elastic fibre:Fibulins:Emilins = complex of Emilins, Elastic fibre:Fibulins
  Emilins = any of Emilin-1 polymer, Emilin-2 polymer
  Elastic fibre-asociated proteins = any of VTN (SEBOX), MFAP4
  Elastic fibre with associated proteins = complex of Elastic fibre:Fibulins:Emilins, Elastic fibre-asociated proteins
Evidence (PubMed): 2420006, 1374398, 2469736, 1689758, 7685013, 8557636, 1708799, 2412224, 8663084, 10424889, 7542669, 7782085

Reaction 9: FBLN1, FBLN2 bind fibronectin
Fibronectin matrix + FBLN2 → FBLN1, FBLN2:Fibronectin matrix
Compartment: extracellular region
Where:
  FBLN1, FBLN2:Fibronectin matrix = complex of Fibronectin matrix, FBLN2
Evidence (PubMed): 7500359, 9278415, 1400330, 11792823

Genes (25): BMP10, BMP2, BMP4, BMP7, EFEMP2, FBLN2, FBLN5, GDF5, ITGA8, ITGAV, ITGB1, ITGB3, ITGB5, ITGB6, ITGB8, LTBP1, LTBP2, LTBP4, MFAP2, MFAP4, MFAP5, SEBOX, TGFB1, TGFB2, TGFB3